Organism: Siansivirga zeaxanthinifaciens CC-SAMT-1. Proteins placed by automatic annotation (unreviewed entries).

Sub-pathway: 1,4-dihydroxy-2-naphthoate from chorismate
Step 2 of 7: 2-succinyl-5-enolpyruvyl-6-hydroxy-3-cyclohexene-1-carboxylic-acid synthase (EC 2.2.1.9). Genes: menD (AW14_12660, A0A0C5WDM5)
  isochorismate + 2-oxoglutarate + H(+) = 5-enolpyruvoyl-6-hydroxy-2-succinyl-cyclohex-3-ene-1-carboxylate + CO2 [RHEA:25593]
Step 6 of 7: 1,4-dihydroxy-2-naphthoyl-CoA synthase (EC 4.1.3.36). Genes: menB (AW14_11330, A0A0C5VYL4)
  2-succinylbenzoyl-CoA + H(+) = 1,4-dihydroxy-2-naphthoyl-CoA + H2O [RHEA:26562]

Pathway: 1,4-dihydroxy-2-naphthoate biosynthesis (quinol/quinone metabolism) in Siansivirga zeaxanthinifaciens CC-SAMT-1.
